Organism: Eucalyptus grandis
Source: MapMan bin assignment (PLAZA 5.0)

Genes assigned to this bin (1):
- LOC104449817 (tRNA modification GTPase MnmE)

MapMan bin: RNA processing > organelle machinery > RNA modification > tRNA modification > GTPase (TrmE)
Identifier: 16.11.3.1.2
Parent bin: RNA processing > organelle machinery > RNA modification > tRNA modification
